EMBL GEMs Anaeromyxobacter dehalogenans 2CP 1: Folate biosynthesis
Organism: Anaeromyxobacter dehalogenans 2CP 1
3 reactions and 2 genes.
The model file names no subsystems; reactions are grouped by the subsystem or pathway that their identifiers have in BiGG, VMH, KEGG or MetaCyc, so a group may be only a fragment of its pathway.

1. Dihydroneopterin aldolase (DHNPA_1)
   Dihydroneopterin → Glycolaldehyde + 2 Amino 4 hydroxy 6 hydroxymethyl 7 8 dihydropteridine  (cytosol)

2. Dihydropteroate synthase (DHPS)
   4-Aminobenzoate + 2 Amino 4 hydroxy 6 hydroxymethyl 7 8 dihydropteridine → Dihydropteroate + H2O  (cytosol)
   Genes: WP_012633596.1

3. PABB, EC 2.6.1.85
   Chorismate + Ammonium → 4-amino-4-deoxychorismate + H2O  (cytosol)
   Genes: WP_015935078.1